Pyrimidine metabolism in Zobellia uliginosa MAR 2009 138
Subsystem of EMBL GEMs Zobellia uliginosa MAR 2009 138, a genome-scale metabolic model of Zobellia uliginosa MAR 2009 138. It holds 4 reactions and 3 genes.
The model file names no subsystems; reactions are grouped by the subsystem or pathway that their identifiers have in BiGG, VMH, KEGG or MetaCyc, so a group may be only a fragment of its pathway.

- DCMP + H+ + H2O <=> DUMP + Ammonium in the cytosol. DCMP deaminase (EC 3.5.4.12), encoded by WP_038237087.1.
- Cytidine + ITP => CMP + H+ + IDP in the cytosol. ITP:cytidine 5'-phosphotransferase (EC 2.7.1.48), encoded by WP_038233752.1.
- H+ + IDP + Phosphoenolpyruvate => ITP + Pyruvate in the cytosol. Pyruvate kinase(5) (EC 2.7.1.40), encoded by WP_038236513.1.
- ITP + Uridine => H+ + IDP + UMP in the cytosol. Uridine kinase (ITP:Uridine) (EC 2.7.1.48), encoded by WP_038233752.1.